AGORA2 Gracilibacillus massiliensis DSM 29726: Sulfur metabolism
Organism: Gracilibacillus massiliensis DSM 29726
5 reactions and 12 genes.
Reactions are grouped by the subsystem they have in other AGORA2 strains.

- ATP + GTP + H2O + sulfate => 5-adenylyl sulfate(2-) + GDP + phosphate + Diphosphate in the cytoplasm. Sulfate adenyltransferase (EC 2.7.7.4), encoded by BN3107_RS15920 and BN3107_RS15925.
- 3 H2O + Hydrogen sulfide + 3 NADP+ <=> 5 H+ + 3 NADPH + Sulfite in the cytoplasm. sulfite reductase (NADPH2) (EC 1.8.2.2), encoded by BN3107_RS17760 and BN3107_RS17765.
- hydrogen cyanide + thiosulfate(2-) <=> H+ + Sulfite + thiocyanate in the cytoplasm. Thiosulfate Sulfurtransferase (EC 2.8.1.1), encoded by BN3107_RS03980.
- H2O + Phosphoadenosine phosphosulfate + Reduced thioredoxin => AMP + 2 H+ + phosphate + Sulfite + Oxidized thioredoxin in the cytoplasm. AMP,sulfite:thioredoxin-disulfide oxidoreductase(adenosine-5-phosphosulfate-forming) (EC 1.8.4.10), encoded by BN3107_RS17755.
- H+ + NADPH + Oxidized thioredoxin <=> NADP+ + Reduced thioredoxin in the cytoplasm. Thioredoxin reductase (EC 1.8.1.9), encoded by BN3107_RS16115 or BN3107_RS03830 or BN3107_RS06755 or BN3107_RS06220 or BN3107_RS10410 or BN3107_RS01395.

Genes: BN3107_RS17755, BN3107_RS15920, BN3107_RS15925, BN3107_RS17760, BN3107_RS17765, BN3107_RS03980, BN3107_RS16115, BN3107_RS03830, BN3107_RS06755, BN3107_RS06220, BN3107_RS10410, BN3107_RS01395